AGORA2 Escherichia coli ERR2221227: Exchange/demand reaction
Organism: Escherichia coli ERR2221227
219 reactions and 103 genes.

- ATP + H2O → ADP + H+ + phosphate in the cytosol. Demand for ATP, Cytosolic, no gene assigned.
- → DNA replication in the cytosol. DNA replication, encoded by ERR2221227.contigs.RAST.CDS.1376 and unknown genes and ERR2221227.contigs.RAST.CDS.3070 and ERR2221227.contigs.RAST.CDS.1243 and ERR2221227.contigs.RAST.CDS.4765 and unknown gene and ERR2221227.contigs.RAST.CDS.884 and ERR2221227.contigs.RAST.CDS.4358 and unknown gene and ERR2221227.contigs.RAST.CDS.1506 and unknown gene and ERR2221227.contigs.RAST.CDS.3665 and unknown gene and ERR2221227.contigs.RAST.CDS.4360 and ERR2221227.contigs.RAST.CDS.1889 and unknown gene and ERR2221227.contigs.RAST.CDS.1565 and ERR2221227.contigs.RAST.CDS.1532 and ERR2221227.contigs.RAST.CDS.2607 and ERR2221227.contigs.RAST.CDS.1709 and ERR2221227.contigs.RAST.CDS.4357 and ERR2221227.contigs.RAST.CDS.2468.
- → Protein biosynthesis in the cytosol. Protein biosynthesis, encoded by ERR2221227.contigs.RAST.CDS.319 and ERR2221227.contigs.RAST.CDS.4108 and ERR2221227.contigs.RAST.CDS.343 and ERR2221227.contigs.RAST.CDS.2122 and ERR2221227.contigs.RAST.CDS.4639 and ERR2221227.contigs.RAST.CDS.399 and ERR2221227.contigs.RAST.CDS.3054 and ERR2221227.contigs.RAST.CDS.4516 and unknown gene and ERR2221227.contigs.RAST.CDS.325 and ERR2221227.contigs.RAST.CDS.3327 and unknown gene and ERR2221227.contigs.RAST.CDS.320 and ERR2221227.contigs.RAST.CDS.2609 and ERR2221227.contigs.RAST.CDS.327 and ERR2221227.contigs.RAST.CDS.2055 and ERR2221227.contigs.RAST.CDS.2900 and (ERR2221227.contigs.RAST.CDS.1004 or ERR2221227.contigs.RAST.CDS.1377) and ERR2221227.contigs.RAST.CDS.2052 and ERR2221227.contigs.RAST.CDS.3951 and ERR2221227.contigs.RAST.CDS.332 and ERR2221227.contigs.RAST.CDS.314 and ERR2221227.contigs.RAST.CDS.328 and ERR2221227.contigs.RAST.CDS.1993 and (ERR2221227.contigs.RAST.CDS.331 or ERR2221227.contigs.RAST.CDS.1003) and ERR2221227.contigs.RAST.CDS.4445 and ERR2221227.contigs.RAST.CDS.894 and ERR2221227.contigs.RAST.CDS.4356 and ERR2221227.contigs.RAST.CDS.2822 and ERR2221227.contigs.RAST.CDS.3288 and ERR2221227.contigs.RAST.CDS.4104 and ERR2221227.contigs.RAST.CDS.333 and ERR2221227.contigs.RAST.CDS.1576 and ERR2221227.contigs.RAST.CDS.323 and ERR2221227.contigs.RAST.CDS.2121 and ERR2221227.contigs.RAST.CDS.4444 and ERR2221227.contigs.RAST.CDS.1564 and (ERR2221227.contigs.RAST.CDS.627 or ERR2221227.contigs.RAST.CDS.3545 or ERR2221227.contigs.RAST.CDS.978) and ERR2221227.contigs.RAST.CDS.317 and ERR2221227.contigs.RAST.CDS.324 and ERR2221227.contigs.RAST.CDS.329 and ERR2221227.contigs.RAST.CDS.1575 and ERR2221227.contigs.RAST.CDS.3346 and ERR2221227.contigs.RAST.CDS.4107 and ERR2221227.contigs.RAST.CDS.3289 and ERR2221227.contigs.RAST.CDS.336 and ERR2221227.contigs.RAST.CDS.1720 and ERR2221227.contigs.RAST.CDS.313 and ERR2221227.contigs.RAST.CDS.315 and ERR2221227.contigs.RAST.CDS.4109 and ERR2221227.contigs.RAST.CDS.2160 and ERR2221227.contigs.RAST.CDS.472 and ERR2221227.contigs.RAST.CDS.1623 and ERR2221227.contigs.RAST.CDS.2053 and unknown gene and ERR2221227.contigs.RAST.CDS.3326 and ERR2221227.contigs.RAST.CDS.322 and ERR2221227.contigs.RAST.CDS.2897 and ERR2221227.contigs.RAST.CDS.3074 and ERR2221227.contigs.RAST.CDS.4185 and ERR2221227.contigs.RAST.CDS.321 and ERR2221227.contigs.RAST.CDS.316 and ERR2221227.contigs.RAST.CDS.311 and ERR2221227.contigs.RAST.CDS.312 and ERR2221227.contigs.RAST.CDS.1574 and ERR2221227.contigs.RAST.CDS.2523 and ERR2221227.contigs.RAST.CDS.2787 and ERR2221227.contigs.RAST.CDS.318 and ERR2221227.contigs.RAST.CDS.3940 and ERR2221227.contigs.RAST.CDS.4517 and ERR2221227.contigs.RAST.CDS.475 and ERR2221227.contigs.RAST.CDS.326 and ERR2221227.contigs.RAST.CDS.309 and ERR2221227.contigs.RAST.CDS.4106 and ERR2221227.contigs.RAST.CDS.310 and unknown gene and ERR2221227.contigs.RAST.CDS.334.
- → RNA transcription in the cytosol. RNA transcription, encoded by ERR2221227.contigs.RAST.CDS.335 and ERR2221227.contigs.RAST.CDS.1566 and ERR2221227.contigs.RAST.CDS.1577 and unknown gene and ERR2221227.contigs.RAST.CDS.3342 and unknown genes and ERR2221227.contigs.RAST.CDS.1555 and ERR2221227.contigs.RAST.CDS.473 and ERR2221227.contigs.RAST.CDS.601 and ERR2221227.contigs.RAST.CDS.448 and ERR2221227.contigs.RAST.CDS.4355 and ERR2221227.contigs.RAST.CDS.1578.
Boundary reactions, cytosol, leaves the system: 4-Hydroxy-benzyl alcohol; 5-deoxyribose; 5-Methylthio-D-ribose; glycolaldehyde; Hydroquinone; Biotin; 5-Deoxyadenosine; glycine betaine; KDO(2)-lipid IV(A) with laurate.
Boundary reactions, cytosol, both ways: 4,5-dihydroxy-2,3-pentanedione; Produced biomass; 5,6-Dimethylbenzimidazole.
Boundary reactions, extracellular space, both ways: 1,5-Diaminopentane; meso-2,6-Diaminoheptanedioate; 2-Dehydro-3-deoxy-D-gluconate; 2-Hydroxyphenylacetate; 2-Oxobutanoate; 4-Aminobutanoate; 4-Aminobenzoate; 5-Methyltetrahydrofolate; 7-Dehydrochenodeoxycholate; 3alpha,12alpha-Dihydroxy-7-oxo-5beta-cholanate; chenodeoxycholate; L-cysteate(1-); Acetate; Acetoacetate; Acetaldehyde; N-acetyl-D-glucosamine; Adenosine; Adenosylcobalamin; 2-Oxoglutarate; D-alanine; L-alanine; L-alanyl-L-aspartate; L-alanyl-L-glutamine; L-alanyl-L-glutamate; L-alanylglycine; L-alanyl-L-histidine; L-alanyl-L-leucine; L-alanyl-L-threonine; Allantoin; L-arabinose; Arbutin; L-arginine; L-asparagine; L-aspartate; Biotin; Butyrate; butanesulfonate; benzoate; Benzamide; calcium(2+); Cob(I)alamin; Cob(II)alamin; Cadmium; L-cysteinylglycine; Choline; Cholate; Citrate; Chloride; Carbon dioxide; Co2+; L-Carnitine; cytosine; crotonobetaine; Cu2+; Cytidine; 2-deoxyadenosine; Deoxycytidine; Deoxyguanosine; Deoxyinosine; Dimethylamine; 2-deoxy-D-ribose; Deoxyuridine; Ethanolamine; ethanesulfonate; Ethanol; formaldehyde; Fe2+; Fe3+; Ferrichrome; Folate; Formate; D-Fructose; D-Fructuronate; L-Fucose 1-phosphate; Fumarate; D-Glucose 6-phosphate; D-Galactose; D-Galactarate; D-Galactonate; galactitol; D-Galacturonate; D-Glucosamine; gamma-butyrobetaine; D-glucose; D-gluconate; D-glucarate(2-); D-glucuronate; L-glutamine; L-glutamate; Glycine; Glycyl-L-asparagine; Glycyl-L-aspartate; glycine betaine; Glycerol; Glycerol 3-phosphate; glycolate; Gly-Cys; Glycyl-L-glutamine; Glycyl-L-glutamate; Glycylleucine; Glycyl-L-methionine; Glycylphenylalanine; Glycylproline; Glycyl-L-tyrosine; Guanosine; proton; Hydrogen; Water; Hexadecanoate (n-C16:0); hexanesulfonate; Hg2+; L-histidine; Hypoxanthine; L-Idonate; L-isoleucine; indole-3-acetate; Indole; Inosine; Isethionic acid; potassium; D-lactate; L-lactate; Lactose; L-leucine; L-lysine; L-malate; Maltose; Maltohexaose; maltotriose; D-Mannose; D-Mannose 6-phosphate; mannotriose (beta-1,4); methanol; D-Methionine; L-methionine; L-methionyl-L-alanine; L-methionine-R-sulfoxide; L-Methionine Sulfoxide; magnesium; Mn2+; D-Mannitol; 3-(n-Morpholino)Propanesulfonic Acid; Menaquinone 7; Menaquinone 8; methanesulfonate; Sodium; Nicotinate; Nicotinamide; Ammonium; NMN.
Boundary reactions, extracellular space, both ways: Nitrite; Nitrate; O2; octadecanoate (n-C18:0); Ornithine; phenylacetate; Lead; L-phenylalanine; Protoheme; hydrogenphosphate; (R)-Pantothenate; Propionate; Diphosphate; Phenylpropanoate; L-proline; Putrescine; Pyridoxamine; Pyridoxal; Pyridoxine; Ubiquinone-8; D-ribose; Riboflavin; L-Rhamnose; Salicin; D-glucitol; D-serine; L-serine; Siroheme; sulfate; Spermidine; Succinate; Sucrose; sulfoacetate; D-Tagaturonate; Taurine; 5,6,7,8-Tetrahydrofolate; Thiamin; L-threonine; Thymidine; trimethylamine; Trimethylamine N-oxide; Trehalose; L-tryptophan; thiosulfate(2-); tetradecanoate (n-C14:0); L-tyrosine; uracil; Uridine; L-valine; Xanthine; xanthosine; aldehydo-D-xylose; Zinc.

Genes: ERR2221227.contigs.RAST.CDS.1376, ERR2221227.contigs.RAST.CDS.3070, ERR2221227.contigs.RAST.CDS.1243, ERR2221227.contigs.RAST.CDS.4765, ERR2221227.contigs.RAST.CDS.884, ERR2221227.contigs.RAST.CDS.4358, ERR2221227.contigs.RAST.CDS.1506, ERR2221227.contigs.RAST.CDS.3665, ERR2221227.contigs.RAST.CDS.4360, ERR2221227.contigs.RAST.CDS.1889, ERR2221227.contigs.RAST.CDS.1565, ERR2221227.contigs.RAST.CDS.1532, ERR2221227.contigs.RAST.CDS.2607, ERR2221227.contigs.RAST.CDS.1709, ERR2221227.contigs.RAST.CDS.4357, ERR2221227.contigs.RAST.CDS.2468, ERR2221227.contigs.RAST.CDS.319, ERR2221227.contigs.RAST.CDS.4108, ERR2221227.contigs.RAST.CDS.343, ERR2221227.contigs.RAST.CDS.2122, ERR2221227.contigs.RAST.CDS.4639, ERR2221227.contigs.RAST.CDS.399, ERR2221227.contigs.RAST.CDS.3054, ERR2221227.contigs.RAST.CDS.4516, ERR2221227.contigs.RAST.CDS.325, ERR2221227.contigs.RAST.CDS.3327, ERR2221227.contigs.RAST.CDS.320, ERR2221227.contigs.RAST.CDS.2609, ERR2221227.contigs.RAST.CDS.327, ERR2221227.contigs.RAST.CDS.2055, ERR2221227.contigs.RAST.CDS.2900, ERR2221227.contigs.RAST.CDS.1004, ERR2221227.contigs.RAST.CDS.1377, ERR2221227.contigs.RAST.CDS.2052, ERR2221227.contigs.RAST.CDS.3951, ERR2221227.contigs.RAST.CDS.332, ERR2221227.contigs.RAST.CDS.314, ERR2221227.contigs.RAST.CDS.328, ERR2221227.contigs.RAST.CDS.1993, ERR2221227.contigs.RAST.CDS.331, ERR2221227.contigs.RAST.CDS.1003, ERR2221227.contigs.RAST.CDS.4445, ERR2221227.contigs.RAST.CDS.894, ERR2221227.contigs.RAST.CDS.4356, ERR2221227.contigs.RAST.CDS.2822, ERR2221227.contigs.RAST.CDS.3288, ERR2221227.contigs.RAST.CDS.4104, ERR2221227.contigs.RAST.CDS.333, ERR2221227.contigs.RAST.CDS.1576, ERR2221227.contigs.RAST.CDS.323, ERR2221227.contigs.RAST.CDS.2121, ERR2221227.contigs.RAST.CDS.4444, ERR2221227.contigs.RAST.CDS.1564, ERR2221227.contigs.RAST.CDS.627, ERR2221227.contigs.RAST.CDS.3545, ERR2221227.contigs.RAST.CDS.978, ERR2221227.contigs.RAST.CDS.317, ERR2221227.contigs.RAST.CDS.324, ERR2221227.contigs.RAST.CDS.329, ERR2221227.contigs.RAST.CDS.1575, ERR2221227.contigs.RAST.CDS.3346, ERR2221227.contigs.RAST.CDS.4107, ERR2221227.contigs.RAST.CDS.3289, ERR2221227.contigs.RAST.CDS.336, ERR2221227.contigs.RAST.CDS.1720, ERR2221227.contigs.RAST.CDS.313, ERR2221227.contigs.RAST.CDS.315, ERR2221227.contigs.RAST.CDS.4109, ERR2221227.contigs.RAST.CDS.2160, ERR2221227.contigs.RAST.CDS.472, ERR2221227.contigs.RAST.CDS.1623, ERR2221227.contigs.RAST.CDS.2053, ERR2221227.contigs.RAST.CDS.3326, ERR2221227.contigs.RAST.CDS.322, ERR2221227.contigs.RAST.CDS.2897, ERR2221227.contigs.RAST.CDS.3074, ERR2221227.contigs.RAST.CDS.4185, ERR2221227.contigs.RAST.CDS.321, ERR2221227.contigs.RAST.CDS.316, ERR2221227.contigs.RAST.CDS.311, ERR2221227.contigs.RAST.CDS.312, ERR2221227.contigs.RAST.CDS.1574, ERR2221227.contigs.RAST.CDS.2523, ERR2221227.contigs.RAST.CDS.2787, ERR2221227.contigs.RAST.CDS.318, ERR2221227.contigs.RAST.CDS.3940, ERR2221227.contigs.RAST.CDS.4517, ERR2221227.contigs.RAST.CDS.475, ERR2221227.contigs.RAST.CDS.326, ERR2221227.contigs.RAST.CDS.309, ERR2221227.contigs.RAST.CDS.4106, ERR2221227.contigs.RAST.CDS.310, ERR2221227.contigs.RAST.CDS.334, ERR2221227.contigs.RAST.CDS.335, ERR2221227.contigs.RAST.CDS.1566, ERR2221227.contigs.RAST.CDS.1577, ERR2221227.contigs.RAST.CDS.3342, ERR2221227.contigs.RAST.CDS.1555, ERR2221227.contigs.RAST.CDS.473, ERR2221227.contigs.RAST.CDS.601, ERR2221227.contigs.RAST.CDS.448, ERR2221227.contigs.RAST.CDS.4355, ERR2221227.contigs.RAST.CDS.1578